# Central carbon metabolism in cancer - Camelus bactrianus (Bactrian camel)
KEGG pathway cbai05230
Organism: Camelus bactrianus (Bactrian camel) (Eukaryotes > Animals > Mammals > Artiodactyla)
Genes are placed on KEGG's reference pathway by orthology. The organism may not use every step.
Class: Human Diseases > Cancer: overview

Interactions and regulation (reference wiring, genes placed by orthology):
Key: -> activation, -| inhibition, => induced expression, =| repressed expression, --- binding, -+- dissociation, ..> indirect effect, -/- lost interaction, ... state change.
TP53 -> SCO2 (indirect effect)
SIRT6 -| MYC; HIF1A
KIT group (KIT, MET, RET, EGFR, ERBB2, NTRK1, NTRK3, PDGFRA, PDGFRB, FGFR1, FGFR2, FGFR3, FLT3) -> HRAS/KRAS/NRAS (indirect effect)
HRAS/KRAS/NRAS -> RAF1
RAF1 -> MAP2K1/MAP2K2 (phosphorylation)
MAP2K1/MAP2K2 -> MAPK1/MAPK3 (phosphorylation)
MAPK1/MAPK3 -> MYC (phosphorylation)
MYC => GLS/GLS2; SLC1A5; SLC2A2; SLC2A1; HK3 group (HK3, HK1, HKDC1, HK2); PGAM2/PGAM1; PKM; LDHB group (LDHB, LDHC, LDHA, LDHAL6B)
TP53 -/- SCO2
TP53 -/- G6PD; SLC2A1/SLC2A2
SIRT6 -/- MYC; HIF1A
HIF1A => SLC2A1; HK3 group; PGAM2/PGAM1; LDHB group; PKM; PFKP/PFKM/PFKL; PDK1
EGFR -> PIK3CA group (PIK3CA, PIK3CB, PIK3CD, PIK3R1, PIK3R3, PIK3R2) (indirect effect)
PIK3CA group -> AKT2/AKT1/AKT3 (indirect effect)
AKT2/AKT1/AKT3 -> MTOR (indirect effect)
MTOR -> HIF1A; SLC7A5 (indirect effect)
ERBB2 -> PIK3CA group (indirect effect)
MET -> PIK3CA group (indirect effect)
TP53 -/- TIGAR; PTEN
PDK1 -| PDHA2/PDHA1/PDHB

Genes:
LDHB (105062283): L-lactate dehydrogenase B chain [K00016; EC 1.1.1.27]
LDHC (105076579): L-lactate dehydrogenase C chain [K00016; EC 1.1.1.27]
LDHA (105076580): L-lactate dehydrogenase A chain [K00016; EC 1.1.1.27]
LDHAL6B (105077346): L-lactate dehydrogenase A-like 6B isoform X1 [K00016; EC 1.1.1.27]
IDH2 (105069069): isocitrate dehydrogenase [NADP], mitochondrial [K00031; EC 1.1.1.42]
IDH1 (105072955): LOW QUALITY PROTEIN: isocitrate dehydrogenase [NADP] cytoplasmic [K00031; EC 1.1.1.42]
G6PD (105076052): LOW QUALITY PROTEIN: glucose-6-phosphate 1-dehydrogenase-like [K00036; EC 1.1.1.49, 1.1.1.363]
PDHA2 (105067884): pyruvate dehydrogenase E1 component subunit alpha, somatic form, mitochondrial-like [K00161; EC 1.2.4.1]
PDHA1 (105068630): pyruvate dehydrogenase E1 component subunit alpha, somatic form, mitochondrial [K00161; EC 1.2.4.1]
PDHB (105079560): pyruvate dehydrogenase E1 component subunit beta, mitochondrial [K00162; EC 1.2.4.1]
HK3 (105062047): hexokinase-3 [K00844; EC 2.7.1.1]
HK1 (105066353): LOW QUALITY PROTEIN: hexokinase-1 [K00844; EC 2.7.1.1]
HKDC1 (105066355): LOW QUALITY PROTEIN: putative hexokinase HKDC1 [K00844; EC 2.7.1.1]
HK2 (105067752): hexokinase-2 [K00844; EC 2.7.1.1]
PFKP (105074478): ATP-dependent 6-phosphofructokinase, platelet type [K00850; EC 2.7.1.11]
PFKM (105076175): LOW QUALITY PROTEIN: ATP-dependent 6-phosphofructokinase, muscle type [K00850; EC 2.7.1.11]
PFKL (105078014): ATP-dependent 6-phosphofructokinase, liver type [K00850; EC 2.7.1.11]
PKM (105069218): pyruvate kinase PKM [K00873; EC 2.7.1.40]
PIK3CA (105063312): LOW QUALITY PROTEIN: phosphatidylinositol 4,5-bisphosphate 3-kinase catalytic subunit alpha isoform [K00922; EC 2.7.1.153]
PIK3CB (105066839): LOW QUALITY PROTEIN: phosphatidylinositol 4,5-bisphosphate 3-kinase catalytic subunit beta isoform [K00922; EC 2.7.1.153]
PIK3CD (105071167): LOW QUALITY PROTEIN: phosphatidylinositol 4,5-bisphosphate 3-kinase catalytic subunit delta isoform [K00922; EC 2.7.1.153]
PTEN (105081861): phosphatidylinositol 3,4,5-trisphosphate 3-phosphatase and dual-specificity protein phosphatase PTEN [K01110; EC 3.1.3.16, 3.1.3.48, 3.1.3.67]
GLS (105063981): glutaminase kidney isoform, mitochondrial isoform X1 [K01425; EC 3.5.1.2]
GLS2 (105075879): glutaminase liver isoform, mitochondrial isoform X1 [K01425; EC 3.5.1.2]
PGAM2 (105080192): phosphoglycerate mutase 2 [K01834; EC 5.4.2.11]
PGAM1 (105081784): phosphoglycerate mutase 1 [K01834; EC 5.4.2.11]
PIK3R1 (105064416): phosphatidylinositol 3-kinase regulatory subunit alpha [K02649]
PIK3R3 (105065663): phosphatidylinositol 3-kinase regulatory subunit gamma [K02649]
PIK3R2 (105082679): phosphatidylinositol 3-kinase regulatory subunit beta [K02649]
HRAS (105069943): GTPase HRas isoform X1 [K02833]
NTRK1 (105068230): high affinity nerve growth factor receptor [K03176; EC 2.7.10.1]
EGFR (105067674): epidermal growth factor receptor [K04361; EC 2.7.10.1]
FGFR1 (105071441): fibroblast growth factor receptor 1 [K04362; EC 2.7.10.1]
PDGFRA (105077672): platelet-derived growth factor receptor alpha [K04363; EC 2.7.10.1]
RAF1 (105067475): RAF proto-oncogene serine/threonine-protein kinase isoform X1 [K04366; EC 2.7.11.1]
MAP2K1 (105069422): dual specificity mitogen-activated protein kinase kinase 1 [K04368; EC 2.7.12.2]
MAP2K2 (105078209): dual specificity mitogen-activated protein kinase kinase 2 [K04369; EC 2.7.12.2]
MAPK1 (105069349): mitogen-activated protein kinase 1 [K04371; EC 2.7.11.24]
MAPK3 (105082839): mitogen-activated protein kinase 3 [K04371; EC 2.7.11.24]
MYC (105082940): myc proto-oncogene protein [K04377]
TP53 (105077515): cellular tumor antigen p53 [K04451]
AKT2 (105062855): RAC-beta serine/threonine-protein kinase [K04456; EC 2.7.11.1]
AKT1 (105079975): RAC-alpha serine/threonine-protein kinase [K04456; EC 2.7.11.1]
AKT3 (105083596): RAC-gamma serine/threonine-protein kinase [K04456; EC 2.7.11.1]
ERBB2 (105073259): LOW QUALITY PROTEIN: receptor tyrosine-protein kinase erbB-2 [K05083; EC 2.7.10.1]
PDGFRB (105074292): platelet-derived growth factor receptor beta [K05089; EC 2.7.10.1]
KIT (105077673): LOW QUALITY PROTEIN: mast/stem cell growth factor receptor Kit [K05091; EC 2.7.10.1]
FLT3 (105066246): receptor-type tyrosine-protein kinase FLT3 [K05092; EC 2.7.10.1]
FGFR2 (105080789): fibroblast growth factor receptor 2 [K05093; EC 2.7.10.1]
FGFR3 (105072182): fibroblast growth factor receptor 3 [K05094; EC 2.7.10.1]
MET (105063149): hepatocyte growth factor receptor [K05099; EC 2.7.10.1]
NTRK3 (105075180): NT-3 growth factor receptor isoform X1 [K05101; EC 2.7.10.1]
RET (105072689): proto-oncogene tyrosine-protein kinase receptor Ret [K05126; EC 2.7.10.1]
SLC1A5 (105062553): neutral amino acid transporter B(0) [K05616]
MTOR (105070974): serine/threonine-protein kinase mTOR [K07203; EC 2.7.11.1]
SLC2A1 (105072730): solute carrier family 2, facilitated glucose transporter member 1 [K07299]
SLC2A2 (105063293): solute carrier family 2, facilitated glucose transporter member 2 isoform X1 [K07593]
KRAS (105062297): GTPase KRas [K07827]
NRAS (105079555): GTPase NRas [K07828]
SLC16A3 (105065769): monocarboxylate transporter 4 [K08180]
HIF1A (105074647): hypoxia-inducible factor 1-alpha [K08268]
SIRT3 (105064452): NAD-dependent protein deacetylase sirtuin-3, mitochondrial [K11413; EC 2.3.1.286]
SIRT6 (105078211): NAD-dependent protein deacetylase sirtuin-6 [K11416; EC 2.3.1.286]
PDK1 (105073437): pyruvate dehydrogenase (acetyl-transferring) kinase isozyme 1, mitochondrial isoform X1 [K12077; EC 2.7.11.2]
GCK (105080693): glucokinase [K12407; EC 2.7.1.2]
SLC7A5 (105079497): large neutral amino acids transporter small subunit 1 [K13780]
TIGAR (105076511): fructose-2,6-bisphosphatase TIGAR [K14634; EC 3.1.3.46]
SCO2 (105070815): protein SCO2 homolog, mitochondrial [K23755]
